# Cell wall organisation > pectin > homogalacturonan > biosynthesis > GAUT1:GAUT7 galacturonosyltransferase heterodimer

Organism: Carica papaya
Source: MapMan bin assignment (PLAZA 5.0)

Cell wall organisation > pectin > homogalacturonan > biosynthesis > GAUT1:GAUT7 galacturonosyltransferase heterodimer > component GAUT1 (1):
Cpa.g.sc18.164

Cell wall organisation > pectin > homogalacturonan > biosynthesis > GAUT1:GAUT7 galacturonosyltransferase heterodimer > component GAUT7 (1):
- Cpa.g.sc63.51

Identifier: 21.3.1.1.1
Parent bin: Cell wall organisation > pectin > homogalacturonan > biosynthesis
Child terms with annotated genes: Cell wall organisation > pectin > homogalacturonan > biosynthesis > GAUT1:GAUT7 galacturonosyltransferase heterodimer > component GAUT1 (1); Cell wall organisation > pectin > homogalacturonan > biosynthesis > GAUT1:GAUT7 galacturonosyltransferase heterodimer > component GAUT7 (1)
